Organism: Solanum lycopersicum
Source: MapMan bin assignment (MapMan store resource 539)

3'-hydroxylase (1):
F3'H

3',5'-hydroxylase (1):
F3'5'H

Flavanone 3-hydroxylase (1):
F3H

MapMan bin: Secondary metabolism > phenolics > flavonoid biosynthesis > dihydroflavonols
Identifier: 9.2.2.5
Parent bin: Secondary metabolism > phenolics > flavonoid biosynthesis
Child terms with annotated genes: Secondary metabolism > phenolics > flavonoid biosynthesis > dihydroflavonols > flavonoid 3'-hydroxylase (1); Secondary metabolism > phenolics > flavonoid biosynthesis > dihydroflavonols > flavonoid 3',5'-hydroxylase (1); Secondary metabolism > phenolics > flavonoid biosynthesis > dihydroflavonols > flavanone 3-hydroxylase (1)
